MapMan bin: Protein biosynthesis > organelle machinery > translation termination > peptide chain release factor (PrfA)
Species: Eragrostis curvula
Database: MapMan bin assignment (PLAZA 5.0)
Identifier: 17.7.5.1
Parent bin: Protein biosynthesis > organelle machinery > translation termination

Genes assigned to this bin (2):
- EJB05_26132
- EJB05_34029
